Protein pupylation in Micromonospora jinlongensis

Class: Protein modification. Proteins placed by automatic annotation (unreviewed entries).

Other members. Genes: pafA (HNR22_000675, A0A7Z0BB92)
